Organism: Homo sapiens
Evidence: text mining, prediction, high-throughput screens or automatic expansion of pathway diagrams; not curated as such by hand

Text-mined or predicted regulation:
1. Transcription factors without a cited paper, each regulates transcription of [this gene product]: E2F1, MITF, SOX2 [PAZAR, DoRothEA confidence D]

Intercellular roles and location: intracellular

Target: KRTAP19-1
Identifier: Q8IUB9
Protein name: Keratin-associated protein 19-1